Oxidoreductases: acting on the CH-OH group of donors (EC 1.1) in the metabolic network rhea_BACSU of Bacillus subtilis (strain 168)

- phosphogluconate dehydrogenase (NADP(+)-dependent, decarboxylating): NADP(+) + 6-phospho-D-gluconate <=> NADPH + CO2 + D-ribulose 5-phosphate [generic compartment 1]. Genes: gndA. EC 1.1.1.44
- histidinol dehydrogenase: L-histidine + 2 NADH + 3 H(+) <=> L-histidinol + 2 NAD(+) + H2O [generic compartment 1]. Genes: hisD. EC 1.1.1.23
- homoserine dehydrogenase: NADP(+) + L-homoserine <=> NADPH + H(+) + L-aspartate 4-semialdehyde [generic compartment 1]. Genes: hom. EC 1.1.1.3
- L-lactate dehydrogenase: NADH + H(+) + pyruvate <=> NAD(+) + (S)-lactate [generic compartment 1]. Genes: lctE. EC 1.1.1.27
- malate dehydrogenase (oxaloacetate-decarboxylating): CO2 + pyruvate <=> H(+) + oxaloacetate [generic compartment 1]. Genes: mleA or maeA or maeC or maeB or mblK. EC 1.1.1.38, 4.1.1.112, 1.1.1.40
- phosphoglycerate dehydrogenase: NADH + H(+) + 3-phosphooxypyruvate <=> NAD(+) + (2R)-3-phosphoglycerate [generic compartment 1]. Genes: serA. EC 1.1.1.95
- L-threonine 3-dehydrogenase: (2S)-2-amino-3-oxobutanoate + NADH + H(+) <=> NAD(+) + L-threonine [generic compartment 1]. Genes: tdh. EC 1.1.1.103
- shikimate dehydrogenase (NADP(+)): NADP(+) + shikimate <=> NADPH + H(+) + 3-dehydroshikimate [generic compartment 1]. Genes: aroE. EC 1.1.1.25
- tartrate dehydrogenase: NADH + H(+) + 2-hydroxy-3-oxosuccinate <=> NAD(+) + (2R,3R)-tartrate [generic compartment 1]. Genes: ycsA. EC 1.1.1.93
- tartrate dehydrogenase: (2R,3S)-tartrate + NAD(+) <=> NADH + H(+) + 2-hydroxy-3-oxosuccinate [generic compartment 1]. Genes: ycsA. EC 1.1.1.93
- sn-glycerol-1-phosphate dehydrogenase: NADP(+) + sn-glycerol 1-phosphate <=> NADPH + H(+) + dihydroxyacetone phosphate [generic compartment 1]. Genes: egsA. EC 1.1.1.261
- 3-isopropylmalate dehydrogenase: NADH + CO2 + 4-methyl-2-oxopentanoate <=> NAD(+) + (2R,3S)-3-isopropylmalate [generic compartment 1]. Genes: leuB. EC 1.1.1.85
- phosphogluconate dehydrogenase (NAD(+)-dependent, decarboxylating): NADH + CO2 + D-ribulose 5-phosphate <=> NAD(+) + 6-phospho-D-gluconate [generic compartment 1]. Genes: gntZ. EC 1.1.1.343
- dihydroanticapsin 7-dehydrogenase: NADH + L-anticapsin + H(+) <=> NAD(+) + L-dihydroanticapsin [generic compartment 1]. Genes: bacC. EC 1.1.1.385
- ketol-acid reductoisomerase (NADP(+)): (2R,3R)-2,3-dihydroxy-3-methylpentanoate + NADP(+) <=> NADPH + H(+) + (S)-2-ethyl-2-hydroxy-3-oxobutanoate [generic compartment 1]. Genes: ilvC. EC 1.1.1.86
- 1-deoxy-D-xylulose-5-phosphate reductoisomerase: NADP(+) + 2-C-methyl-D-erythritol 4-phosphate <=> NADPH + H(+) + 1-deoxy-D-xylulose 5-phosphate [generic compartment 1]. Genes: dxr. EC 1.1.1.267
- 3-oxoacyl-[acyl-carrier-protein] reductase: a 3-oxoacyl-[ACP] + NADPH <=> a (3R)-hydroxyacyl-[ACP] + NADP(+) [generic compartment 1]. Genes: fabG. EC 1.1.1.100
- tartrate dehydrogenase: NADH + H(+) + 2-hydroxy-3-oxosuccinate <=> NAD(+) + tartrate [generic compartment 1]. Genes: ycsA. EC 1.1.1.93
- glycerol-3-phosphate dehydrogenase: sn-glycerol 3-phosphate + a quinone <=> a quinol + dihydroxyacetone phosphate [generic compartment 1]. Genes: glpD. EC 1.1.5.3
- 3-hydroxyacyl-CoA dehydrogenase: NADH + a 3-oxoacyl-CoA <=> NAD(+) + a (3S)-3-hydroxyacyl-CoA [generic compartment 1]. Genes: fadN. EC 1.1.1.35
- ketol-acid reductoisomerase (NADP(+)): (2S)-2-acetolactate + NADPH + H(+) <=> NADP(+) + (2R)-2,3-dihydroxy-3-methylbutanoate [generic compartment 1]. Genes: ilvC. EC 1.1.1.86
- IMP dehydrogenase: IMP + NAD(+) + H2O <=> XMP + NADH + H(+) [generic compartment 1]. Genes: guaB. EC 1.1.1.205
- D-lactate dehydrogenase (acceptor): AH2 + pyruvate <=> (R)-lactate + A [generic compartment 1]. Genes: glcD or glcF. EC 1.1.99.6
- glycolate dehydrogenase: AH2 + glyoxylate <=> glycolate + A [generic compartment 1]. Genes: glcD or glcF. EC 1.1.99.14
- isocitrate dehydrogenase (NADP(+)): NADP(+) + D-threo-isocitrate <=> 2-oxoglutarate + NADPH + CO2 [generic compartment 1]. Genes: icd. EC 1.1.1.42
- 3-hydroxybutyryl-CoA dehydrogenase: acetoacetyl-CoA + NADPH + H(+) <=> (3S)-3-hydroxybutanoyl-CoA + NADP(+) [generic compartment 1]. Genes: mmgB. EC 1.1.1.157
- malate dehydrogenase (oxaloacetate-decarboxylating): NADH + CO2 + pyruvate <=> (S)-malate + NAD(+) [generic compartment 1]. Genes: mleA or maeA or maeC. EC 1.1.1.38
- D-malate dehydrogenase (decarboxylating): NADH + CO2 + pyruvate <=> (R)-malate + NAD(+) [generic compartment 1]. Genes: ycsA. EC 1.1.1.83
- (S)-malate dehydrogenase (NAD(+), oxaloacetate-forming): NADH + H(+) + oxaloacetate <=> (S)-malate + NAD(+) [generic compartment 1]. Genes: mdh. EC 1.1.1.37
- malate dehydrogenase (oxaloacetate-decarboxylating) (NADP(+)): (S)-malate + NADP(+) <=> NADPH + CO2 + pyruvate [generic compartment 1]. Genes: maeB. EC 1.1.1.40
- 2-oxoglutarate reductase: NADH + 2-oxoglutarate + H(+) <=> (R)-2-hydroxyglutarate + NAD(+) [generic compartment 1]. Genes: serA. EC 1.1.1.399, 1.1.1.95
- L-iditol 2-dehydrogenase: NADH + keto-L-sorbose + H(+) <=> L-iditol + NAD(+) [generic compartment 1]. Genes: gutB. EC 1.1.1.14
- gluconate 2-dehydrogenase: D-gluconate + NADP(+) <=> 2-dehydro-D-gluconate + NADPH + H(+) [generic compartment 1]. Genes: yvcT. EC 1.1.1.215
- benzil reductase [(S)-benzoin forming]: NADP(+) + (S)-benzoin <=> NADPH + H(+) + benzil [generic compartment 1]. Genes: bznD. EC 1.1.1.320
- inositol 2-dehydrogenase: scyllo-inosose + NADH + H(+) <=> myo-inositol + NAD(+) [generic compartment 1]. Genes: iolG. EC 1.1.1.18
- scyllo-inositol 2-dehydrogenase (NAD(+)): scyllo-inosose + NADH + H(+) <=> scyllo-inositol + NAD(+) [generic compartment 1]. Genes: iolX. EC 1.1.1.370
- scyllo-inositol 2-dehydrogenase (NADP(+)): scyllo-inosose + NADPH + H(+) <=> scyllo-inositol + NADP(+) [generic compartment 1]. Genes: iolU or iolW. EC 1.1.1.371
- (R,R)-butanediol dehydrogenase: NADH + H(+) + (R)-acetoin <=> NAD(+) + (R,R)-butane-2,3-diol [generic compartment 1]. Genes: bdhA. EC 1.1.1.4
- glucose-6-phosphate 3-dehydrogenase: 3-dehydro-D-glucose 6-phosphate + NADH + H(+) <=> D-glucose 6-phosphate + NAD(+) [generic compartment 1]. Genes: ntdC. EC 1.1.1.361
- 2-dehydro-3-deoxy-D-gluconate 5-dehydrogenase: NADH + 3-deoxy-D-glycero-2,5-hexodiulosonate + H(+) <=> NAD(+) + 2-dehydro-3-deoxy-D-gluconate [generic compartment 1]. Genes: kduD. EC 1.1.1.127
- methylglyoxal reductase (NADPH): NADP(+) + (S)-lactaldehyde <=> NADPH + H(+) + methylglyoxal [generic compartment 1]. Genes: pgoN. EC 1.1.1.283
- D-xylulose reductase: NADH + keto-D-fructose + H(+) <=> D-sorbitol + NAD(+) [generic compartment 1]. Genes: gutB. EC 1.1.1.9, 1.1.1.14
- tagaturonate reductase: NADH + H(+) + keto-D-tagaturonate <=> D-altronate + NAD(+) [generic compartment 1]. Genes: uxaB. EC 1.1.1.58
- D-xylulose reductase: NADH + D-xylulose + H(+) <=> NAD(+) + xylitol [generic compartment 1]. Genes: gutB. EC 1.1.1.9, 1.1.1.14
- inositol 2-dehydrogenase: NADH + H(+) + scyllo-inosine <=> 1D-chiro-inositol + NAD(+) [generic compartment 1]. Genes: iolG. EC 1.1.1.18, 1.1.1.369
- UDP-glucose 6-dehydrogenase: UDP-alpha-D-glucuronate + 2 NADH + 3 H(+) <=> UDP-alpha-D-glucose + 2 NAD(+) + H2O [generic compartment 1]. Genes: tuaD or ytcA or uglF. EC 1.1.1.22
- mannitol-1-phosphate 5-dehydrogenase: beta-D-fructose 6-phosphate + NADH + H(+) <=> D-mannitol 1-phosphate + NAD(+) [generic compartment 1]. Genes: mtlD. EC 1.1.1.17
- glucose 1-dehydrogenase [NAD(P)(+)]: NADH + D-glucono-1,5-lactone + H(+) <=> D-glucose + NAD(+) [generic compartment 1]. Genes: ycdF or gdh. EC 1.1.1.47
- glucose 1-dehydrogenase [NAD(P)(+)]: D-glucose + NADP(+) <=> D-glucono-1,5-lactone + NADPH + H(+) [generic compartment 1]. Genes: ycdF or gdh. EC 1.1.1.47
- glucose-6-phosphate dehydrogenase (NADP(+)): 6-phospho-D-glucono-1,5-lactone + NADPH + H(+) <=> D-glucose 6-phosphate + NADP(+) [generic compartment 1]. Genes: zwf. EC 1.1.1.49
- 5-amino-6-(5-phosphoribosylamino)uracil reductase: 5-amino-6-(5-phospho-D-ribitylamino)uracil + NADP(+) <=> 5-amino-6-(5-phospho-D-ribosylamino)uracil + NADPH + H(+) [generic compartment 1]. Genes: ribD. EC 1.1.1.193
- sn-glycerol-1-phosphate dehydrogenase: NADH + H(+) + dihydroxyacetone phosphate <=> NAD(+) + sn-glycerol 1-phosphate [generic compartment 1]. Genes: egsA. EC 1.1.1.261
- glycerol-3-phosphate dehydrogenase [NAD(P)(+)]: NADH + H(+) + dihydroxyacetone phosphate <=> NAD(+) + sn-glycerol 3-phosphate [generic compartment 1]. Genes: gpsA. EC 1.1.1.94
- alcohol dehydrogenase: NADH + H(+) + betaine aldehyde <=> NAD(+) + choline [generic compartment 1]. Genes: gbsB. EC 1.1.1.1
- 2-dehydropantoate 2-reductase: NADP(+) + (R)-pantoate <=> NADPH + H(+) + 2-dehydropantoate [generic compartment 1]. Genes: panE. EC 1.1.1.169
- glycerol-3-phosphate dehydrogenase [NAD(P)(+)]: NADP(+) + sn-glycerol 3-phosphate <=> NADPH + H(+) + dihydroxyacetone phosphate [generic compartment 1]. Genes: gpsA. EC 1.1.1.94
